Organism: Danio rerio

Receptors in cell-cell communication lists:
1. dag1: listed by CellChatDB, ConnectomeDB2025; HSPG signalling; ecm-receptor; KEGG: mmu04512; inferred from the human pair; PMID 25646087
2. col13a1: listed by ConnectomeDB2025; inferred from the human pair; PMID 11956183
3. cspg4: listed by ConnectomeDB2025; inferred from the human pair; PMID 29462330
4. itga2.2: listed by ConnectomeDB2025; inferred from the human pair; PMID 15240572, 24509440
5. itgb1a: listed by ConnectomeDB2025; inferred from the human pair; PMID 24509440, 9431988

Ligand: hspg2